Pathway: Valine, leucine and isoleucine degradation - Nitrosococcus wardiae
KEGG pathway nwr00280
Organism: Nitrosococcus wardiae (Prokaryotes > Bacteria > other Gammaproteobacteria > Nitrosococcus)
Derived from the reference map by orthology, which does not show that the pathway is active here.
Class: Metabolism > Amino acid metabolism

Leucine degradation, leucine => acetoacetate + acetyl-CoA (module M00036, partly present):
Step 1: L-Leucine <=> 4-Methyl-2-oxopentanoate. L-Leucine + 2-Oxoglutarate <=> 4-Methyl-2-oxopentanoate + L-Glutamate (R01090, EC 2.6.1.42). Catalysed by branched-chain amino acid aminotransferase: E3U44_05260.
Step 2: 4-Methyl-2-oxopentanoate + Enzyme N6-(lipoyl)lysine => [Dihydrolipoyllysine-residue (2-methylpropanoyl)transferase] S-(3-methylbutanoyl)dihydrolipoyllysine. 4-Methyl-2-oxopentanoate + Thiamin diphosphate <=> 3-Methyl-1-hydroxybutyl-ThPP + CO2 (R07601, EC 1.2.4.4). Catalysed by 2-oxoisovalerate dehydrogenase E1 component subunit alpha: pdhA (E3U44_17230); 2-oxoisovalerate dehydrogenase E1 component subunit beta: E3U44_17235. Then: 3-Methyl-1-hydroxybutyl-ThPP + Enzyme N6-(lipoyl)lysine <=> [Dihydrolipoyllysine-residue (2-methylpropanoyl)transferase] S-(3-methylbutanoyl)dihydrolipoyllysine + Thiamin diphosphate (R07602, EC 1.2.4.4). Catalysed by 2-oxoisovalerate dehydrogenase E1 component subunit alpha: pdhA; 2-oxoisovalerate dehydrogenase E1 component subunit beta: E3U44_17235.
Step 3: [Dihydrolipoyllysine-residue (2-methylpropanoyl)transferase] S-(3-methylbutanoyl)dihydrolipoyllysine => 3-Methylbutanoyl-CoA + Enzyme N6-(dihydrolipoyl)lysine. 3-Methylbutanoyl-CoA + Enzyme N6-(dihydrolipoyl)lysine <=> CoA + [Dihydrolipoyllysine-residue (2-methylpropanoyl)transferase] S-(3-methylbutanoyl)dihydrolipoyllysine (R04097, EC 2.3.1.168). Catalysed by 2-oxoisovalerate dehydrogenase E2 component (dihydrolipoyl transacylase): E3U44_17240.
Step 4: Enzyme N6-(dihydrolipoyl)lysine => Enzyme N6-(lipoyl)lysine. Enzyme N6-(dihydrolipoyl)lysine + NAD+ <=> Enzyme N6-(lipoyl)lysine + NADH + H+ (R07618, EC 1.8.1.4). Catalysed by dihydrolipoyl dehydrogenase: lpdA (E3U44_11640), E3U44_11230, lpdA (E3U44_03625).
Step 5: From the product of step 3: 3-Methylbutanoyl-CoA => 3-Methylcrotonyl-CoA. Reaction R04095. No gene is listed for this step.
Step 6: 3-Methylcrotonyl-CoA => 3-Methylglutaconyl-CoA. ATP + 3-Methylcrotonyl-CoA + HCO3- <=> ADP + Orthophosphate + 3-Methylglutaconyl-CoA (R04138, EC 6.4.1.4). Catalysed by 3-methylcrotonyl-CoA carboxylase beta subunit: E3U44_09680.
Step 7: 3-Methylglutaconyl-CoA <=> (S)-3-Hydroxy-3-methylglutaryl-CoA. (S)-3-Hydroxy-3-methylglutaryl-CoA <=> 3-Methylglutaconyl-CoA + H2O (R02085, EC 4.2.1.18). Catalysed by methylglutaconyl-CoA hydratase: E3U44_09685.
Step 8: (S)-3-Hydroxy-3-methylglutaryl-CoA => Acetoacetate. (S)-3-Hydroxy-3-methylglutaryl-CoA <=> Acetyl-CoA + Acetoacetate (R01360, EC 4.1.3.4). Catalysed by hydroxymethylglutaryl-CoA lyase: E3U44_09690.

Further reactions:
L-Leucine <=> 4-Methyl-2-oxopentanoate. L-Leucine + H2O + NAD+ <=> 4-Methyl-2-oxopentanoate + Ammonia + NADH + H+ (R01088, EC 1.4.1.9). Catalysed by leucine dehydrogenase: E3U44_17225.
3-Methyl-2-oxobutanoic acid + Thiamin diphosphate => 2-Methyl-1-hydroxypropyl-ThPP. 3-Methyl-2-oxobutanoic acid + Thiamin diphosphate <=> 2-Methyl-1-hydroxypropyl-ThPP + CO2 (R07599, EC 1.2.4.4). Catalysed by 2-oxoisovalerate dehydrogenase E1 component subunit alpha: pdhA; 2-oxoisovalerate dehydrogenase E1 component subunit beta: E3U44_17235.
2-Methyl-1-hydroxypropyl-ThPP + Enzyme N6-(lipoyl)lysine <=> [Dihydrolipoyllysine-residue (2-methylpropanoyl)transferase] S-(2-methylpropanoyl)dihydrolipoyllysine + Thiamin diphosphate (R07600, EC 1.2.4.4). Catalysed by 2-oxoisovalerate dehydrogenase E1 component subunit alpha: pdhA; 2-oxoisovalerate dehydrogenase E1 component subunit beta: E3U44_17235.
(S)-3-Methyl-2-oxopentanoic acid + Thiamin diphosphate => 2-Methyl-1-hydroxybutyl-ThPP. (S)-3-Methyl-2-oxopentanoic acid + Thiamin diphosphate <=> 2-Methyl-1-hydroxybutyl-ThPP + CO2 (R07603, EC 1.2.4.4). Catalysed by 2-oxoisovalerate dehydrogenase E1 component subunit alpha: pdhA; 2-oxoisovalerate dehydrogenase E1 component subunit beta: E3U44_17235.
Enzyme N6-(lipoyl)lysine + 2-Methyl-1-hydroxybutyl-ThPP => [Dihydrolipoyllysine-residue (2-methylpropanoyl)transferase] S-(2-methylbutanoyl)dihydrolipoyllysine + Thiamin diphosphate. 2-Methyl-1-hydroxybutyl-ThPP + Enzyme N6-(lipoyl)lysine <=> [Dihydrolipoyllysine-residue (2-methylpropanoyl)transferase] S-(2-methylbutanoyl)dihydrolipoyllysine + Thiamin diphosphate (R07604, EC 1.2.4.4). Catalysed by 2-oxoisovalerate dehydrogenase E1 component subunit alpha: pdhA; 2-oxoisovalerate dehydrogenase E1 component subunit beta: E3U44_17235.
[Dihydrolipoyllysine-residue (2-methylpropanoyl)transferase] S-(2-methylbutanoyl)dihydrolipoyllysine => (S)-2-Methylbutanoyl-CoA + Enzyme N6-(dihydrolipoyl)lysine. (S)-2-Methylbutanoyl-CoA + Enzyme N6-(dihydrolipoyl)lysine <=> CoA + [Dihydrolipoyllysine-residue (2-methylpropanoyl)transferase] S-(2-methylbutanoyl)dihydrolipoyllysine (R03174, EC 2.3.1.168). Catalysed by 2-oxoisovalerate dehydrogenase E2 component (dihydrolipoyl transacylase): E3U44_17240.
2-Methylbut-2-enoyl-CoA => (2S,3S)-3-Hydroxy-2-methylbutanoyl-CoA. (2S,3S)-3-Hydroxy-2-methylbutanoyl-CoA <=> 2-Methylbut-2-enoyl-CoA + H2O (R04204, EC 4.2.1.17). Catalysed by 3-hydroxyacyl-CoA dehydrogenase / enoyl-CoA hydratase / 3-hydroxybutyryl-CoA epimerase: E3U44_09610, fadJ (E3U44_14700).
(2S,3S)-3-Hydroxy-2-methylbutanoyl-CoA <=> 2-Methylacetoacetyl-CoA. (2S,3S)-3-Hydroxy-2-methylbutanoyl-CoA + NAD+ <=> 2-Methylacetoacetyl-CoA + NADH + H+ (R04203, EC 1.1.1.35). Catalysed by 3-hydroxyacyl-CoA dehydrogenase / enoyl-CoA hydratase / 3-hydroxybutyryl-CoA epimerase: E3U44_09610, fadJ.
2-Methylacetoacetyl-CoA => Propanoyl-CoA + Acetyl-CoA. Propanoyl-CoA + Acetyl-CoA <=> CoA + 2-Methylacetoacetyl-CoA (R00927, EC 2.3.1.16). Catalysed by acetyl-CoA acyltransferase: fadI (E3U44_14705).
Acetyl-CoA <=> Acetoacetyl-CoA. 2 Acetyl-CoA <=> CoA + Acetoacetyl-CoA (R00238, EC 2.3.1.16, 2.3.1.9). Catalysed by acetyl-CoA C-acetyltransferase: E3U44_09615, E3U44_09675; acetyl-CoA acyltransferase: fadI.
[Dihydrolipoyllysine-residue (2-methylpropanoyl)transferase] S-(2-methylpropanoyl)dihydrolipoyllysine => 2-Methylpropanoyl-CoA + Enzyme N6-(dihydrolipoyl)lysine. 2-Methylpropanoyl-CoA + Enzyme N6-(dihydrolipoyl)lysine <=> CoA + [Dihydrolipoyllysine-residue (2-methylpropanoyl)transferase] S-(2-methylpropanoyl)dihydrolipoyllysine (R02662, EC 2.3.1.168). Catalysed by 2-oxoisovalerate dehydrogenase E2 component (dihydrolipoyl transacylase): E3U44_17240.
2-Methylprop-2-enoyl-CoA => (S)-3-Hydroxyisobutyryl-CoA. 2-Methylprop-2-enoyl-CoA + H2O <=> (S)-3-Hydroxyisobutyryl-CoA (R04224, EC 4.2.1.17). Catalysed by 3-hydroxyacyl-CoA dehydrogenase / enoyl-CoA hydratase / 3-hydroxybutyryl-CoA epimerase: E3U44_09610, fadJ.
(S)-3-Hydroxyisobutyrate <=> (S)-Methylmalonate semialdehyde. (S)-3-Hydroxyisobutyrate + NAD+ <=> (S)-Methylmalonate semialdehyde + NADH + H+ (R05066, EC 1.1.1.31). Catalysed by 3-hydroxyisobutyrate dehydrogenase: E3U44_11710.
(S)-Methylmalonate semialdehyde => Methylmalonate. (S)-Methylmalonate semialdehyde + NAD+ + H2O <=> Methylmalonate + NADH + H+ (R03869, EC 1.2.1.3). Catalysed by aldehyde dehydrogenase (NAD+): E3U44_13005, E3U44_06765.
3-Methylcrotonyl-CoA <=> 3-Hydroxyisovaleryl-CoA. 3-Hydroxyisovaleryl-CoA <=> 3-Methylcrotonyl-CoA + H2O (R04137, EC 4.2.1.17). Catalysed by 3-hydroxyacyl-CoA dehydrogenase / enoyl-CoA hydratase / 3-hydroxybutyryl-CoA epimerase: E3U44_09610, fadJ.
Acetoacetate => Acetoacetyl-CoA. ATP + Acetoacetate + CoA <=> AMP + Diphosphate + Acetoacetyl-CoA (R01357, EC 6.2.1.16). Catalysed by acetoacetyl-CoA synthetase: E3U44_09730.
L-Valine <=> 3-Methyl-2-oxobutanoic acid. L-Valine + 2-Oxoglutarate <=> 3-Methyl-2-oxobutanoic acid + L-Glutamate (R01214, EC 2.6.1.42). Catalysed by branched-chain amino acid aminotransferase: E3U44_05260.
L-Valine <=> 3-Methyl-2-oxobutanoic acid. L-Valine + H2O + NAD+ <=> 3-Methyl-2-oxobutanoic acid + Ammonia + NADH + H+ (R01434, EC 1.4.1.9). Catalysed by leucine dehydrogenase: E3U44_17225.
L-Isoleucine <=> (S)-3-Methyl-2-oxopentanoic acid. L-Isoleucine + 2-Oxoglutarate <=> (S)-3-Methyl-2-oxopentanoic acid + L-Glutamate (R02199, EC 2.6.1.42). Catalysed by branched-chain amino acid aminotransferase: E3U44_05260.
